EMBL GEMs Rhodopirellula maiorica SM1: Fatty acid activation
Organism: Rhodopirellula maiorica SM1
5 reactions and 3 genes.
The model file names no subsystems; reactions are grouped by the subsystem or pathway that their identifiers have in BiGG, VMH, KEGG or MetaCyc, so a group may be only a fragment of its pathway.

1. Fatty acid  CoA ligase  hexadecanoate (FACOAL160), EC 6.2.1.3
   ATP + CoA + Hexadecanoate (n-C16:0) → AMP + Palmitoyl-CoA (n-C16:0CoA) + Diphosphate  (cytosol)
   Genes: WP_008694211.1 or WP_008695591.1 or WP_052031475.1

2. Fatty acid  CoA ligase  hexadecenoate (FACOAL161)
   ATP + CoA + Hexadecenoate (n-C16:1) → AMP + Hexadecenoyl-CoA (n-C16:1CoA) + Diphosphate  (cytosol)
   Genes: WP_008694211.1 or WP_008695591.1 or WP_052031475.1

3. Fatty acid  CoA ligase  octadecanoate (FACOAL180), EC 6.2.1.3
   ATP + CoA + Octadecanoate (n-C18:0) → AMP + Diphosphate + Stearoyl-CoA (n-C18:0CoA)  (cytosol)
   Genes: WP_052031475.1

4. Fatty acid  CoA ligase  octadecenoate (FACOAL181)
   ATP + CoA + Octadecenoate (n-C18:1) → AMP + Octadecenoyl-CoA (n-C18:1CoA) + Diphosphate  (cytosol)
   Genes: WP_008694211.1 or WP_008695591.1 or WP_052031475.1

5. Fatty-acid--CoA ligase (octanoate) (FACOAL80), EC 6.2.1.3
   ATP + CoA + Octanoate (n-C8:0) → AMP + Octanoyl-CoA (n-C8:0CoA) + Diphosphate  (cytosol)
   Genes: WP_052031475.1

Genes: WP_008694211.1, WP_008695591.1, WP_052031475.1